Organism: Hordeum vulgare
Source: PlantRegMap
Method: promoter motif matches that lie in conserved elements or pass the FunTFBS conservation filter

Targets with a functional binding site (FunTFBS) (7):
MLOC_10229, MLOC_15070, MLOC_5009, MLOC_55753, MLOC_56733, MLOC_68938, MLOC_74329

Targets with a motif in a conserved element (23):
EPlHVUG00000010027, MLOC_10860, MLOC_14394, MLOC_14433, MLOC_15527, MLOC_16240, MLOC_17233, MLOC_18151, MLOC_19195, MLOC_25280, MLOC_27708, MLOC_4535, MLOC_4863, MLOC_48938, MLOC_49005, MLOC_54260, MLOC_56670, MLOC_63152, MLOC_66878, MLOC_67985, MLOC_69872, MLOC_74517, MLOC_76498

Regulon: MLOC_58725 targets
